A KEGG organism pathway
Organism: Sphingomonas sanxanigenens (Prokaryotes > Bacteria > Alphaproteobacteria > Sphingomonas)
Genes are placed on KEGG's reference pathway by orthology. The organism may not use every step.

Reactions
* Dolichyl phosphate D-mannose + [Protein]-L-serine <=> Dolichyl phosphate + G13027 (R07620, EC 2.4.1.109). Catalysed by dolichyl-phosphate-mannose-protein mannosyltransferase: NX02_08895.

Name of this pathway: Other types of O-glycan biosynthesis - Sphingomonas sanxanigenens
KEGG pathway ssan00514
Class: Metabolism > Glycan biosynthesis and metabolism

O-linked glycosylation is the attachment of monosaccharides to the hydroxyl groups of amino acids, mostly serine and threonine, and is found in eukaryotes, archaea and bacteria. O-glycans exhibit diverse types of modifications where the innermost monosaccharide is N-acetylgalactosamine (map00512), mannose in mammals (map00515), and others (this map) including N-acetylglucosamine, fucose, glucose, galactose, mannose in yeast and arabinose in plants.
